Organism: Mesorhizobium sangaii. Proteins placed by automatic annotation (unreviewed entries).

Sub-pathway: sirohydrochlorin from precorrin-2
Step 1 of 1: precorrin-2 dehydrogenase (EC 1.3.1.76). Genes: HNQ71_005996 (A0A841PRU6)
  precorrin-2 + NAD(+) = sirohydrochlorin + NADH + 2 H(+) [RHEA:15613]

Not placed at a step:
Other members. Genes: HNQ71_003154 (A0A841PIA2)

Pathway: siroheme biosynthesis (porphyrin-containing compound metabolism) in Mesorhizobium sangaii.
